# Nucleotide metabolism > purines > catabolism > allantoinase (ALN)

Organism: Chenopodium quinoa
Source: MapMan bin assignment (MapMan store resource 546)

Genes assigned to this bin (2):
- aur62016994-ra
- aur62014803-ra

Identifier: 6.1.5.7
Parent bin: Nucleotide metabolism > purines > catabolism
